Pathway: Teichoic acid biosynthesis - Desulfoscipio gibsoniae
KEGG pathway dgi00552
Organism: Desulfoscipio gibsoniae (Prokaryotes > Bacteria > Clostridia > Desulfoscipio)
Projected from a reference pathway through KEGG orthologs, so not all of it need apply to this organism.
Class: Metabolism > Glycan biosynthesis and metabolism

[Reactions]
- di-trans,poly-cis-Undecaprenyl diphosphate => di-trans,poly-cis-Undecaprenyl phosphate. di-trans,poly-cis-Undecaprenyl diphosphate + H2O <=> di-trans,poly-cis-Undecaprenyl phosphate + Orthophosphate (R05627, EC 3.6.1.27). Catalysed by undecaprenyl-diphosphatase: Desgi_0731, Desgi_1872.
- UDP-N-acetyl-D-glucosamine + di-trans,poly-cis-Undecaprenyl phosphate => N-Acetyl-alpha-D-glucosaminyl-diphospho-ditrans,octacis-undecaprenol. UDP-N-acetyl-D-glucosamine + di-trans,poly-cis-Undecaprenyl phosphate <=> N-Acetyl-alpha-D-glucosaminyl-diphospho-ditrans,octacis-undecaprenol + UMP (R12859, EC 2.7.8.33). Catalysed by UDP-GlcNAc:undecaprenyl-phosphate/decaprenyl-phosphate GlcNAc-1-phosphate transferase: Desgi_4351.
- N-Acetyl-alpha-D-glucosaminyl-diphospho-ditrans,octacis-undecaprenol + UDP-N-acetyl-D-mannosamine => N-Acetyl-beta-D-mannosaminyl-(1->4)-N-acetyl-alpha-D-glucosaminyl-diphospho-ditrans,octacis-undecaprenol. UDP-N-acetyl-D-mannosamine + N-Acetyl-alpha-D-glucosaminyl-diphospho-ditrans,octacis-undecaprenol <=> N-Acetyl-beta-D-mannosaminyl-(1->4)-N-acetyl-alpha-D-glucosaminyl-diphospho-ditrans,octacis-undecaprenol + UDP (R06129, EC 2.4.1.187). Catalysed by N-acetylglucosaminyldiphosphoundecaprenol N-acetyl-beta-D-mannosaminyltransferase: Desgi_4355, Desgi_4705, Desgi_4707.
- UDP-D-glucose + 1,2-Diacyl-sn-glycerol => alpha-Glc-DAG. UDP-D-glucose + 1,2-Diacyl-sn-glycerol <=> UDP + alpha-Glc-DAG (R12902, EC 2.4.1.337). Catalysed by 1,2-diacylglycerol 3-alpha-glucosyltransferase: Desgi_4030, Desgi_1986.

[Other genes on the map]
- Desgi_4721: cell envelope-related function transcriptional attenuator common domain protein [K01005; EC 2.7.8.-]
- Desgi_1248: cell envelope-related function transcriptional attenuator common domain protein [K01005; EC 2.7.8.-]
- Desgi_4354: cell envelope-related function transcriptional attenuator common domain protein [K01005; EC 2.7.8.-]
